# Protein modification > phosphorylation > CMGC protein kinase superfamily > CDK protein kinase families > protein kinase (CDKA)

Organism: Punica granatum
Source: MapMan bin assignment (PLAZA 5.0)

Genes assigned to this bin (1):
- PGR083G0311

Identifier: 18.4.3.1.1
Parent bin: Protein modification > phosphorylation > CMGC protein kinase superfamily > CDK protein kinase families
